MapMan bin: Clade-specific metabolism > Brassicaceae > glucosinolate biosynthesis > benzenic and indolic core structure
Species: Tripterygium wilfordii
Database: MapMan bin assignment (PLAZA 5.0)
Identifier: 30.1.1.6
Parent bin: Clade-specific metabolism > Brassicaceae > glucosinolate biosynthesis
Child terms with annotated genes: Clade-specific metabolism > Brassicaceae > glucosinolate biosynthesis > benzenic and indolic core structure > glutathione S-transferase (1)

Clade-specific metabolism > Brassicaceae > glucosinolate biosynthesis > benzenic and indolic core structure > glutathione S-transferase (1):
TWI59G0094
